Organism: Glycine max
Source: MapMan bin assignment (PLAZA 5.0)

Genes assigned to this bin (2):
- LOC100800943 (uncharacterized LOC100800943)
- LOC100809288 (uncharacterized LOC100809288)

MapMan bin: Protein homeostasis > autophagy > phagophore expansion > membrane shuttling > ATG9-transport factor (ATG27)
Identifier: 19.3.3.5.2
Parent bin: Protein homeostasis > autophagy > phagophore expansion > membrane shuttling
